EMBL GEMs Hyphomicrobium zavarzinii ATCC 27496 ZV 622: Alternate Carbon Metabolism
Organism: Hyphomicrobium zavarzinii ATCC 27496 ZV 622
59 reactions and 50 genes.
The model file names no subsystems; reactions are grouped by the subsystem or pathway that their identifiers have in BiGG, VMH, KEGG or MetaCyc, so a group may be only a fragment of its pathway.

1. 2-dehydro-D-gluconate reductase (NADH)
   H+ + NADH + 2-Dehydro-D-gluconate -> D-Gluconate + NAD+  (cytosol)
   Genes: WP_020084230.1

2. 5-dehydro-D-gluconate reductase, EC 1.1.1.69
   5-Dehydro-D-gluconate + H+ + NADPH <-> D-Gluconate + NADP+  (cytosol)
   Genes: WP_020084893.1

3. 2-dehydro-D-gluconate reductase (NADPH), EC 1.1.1.215
   H+ + NADPH + 2-Dehydro-D-gluconate -> D-Gluconate + NADP+  (cytosol)
   Genes: WP_020084230.1

4. Arabinose-5-phosphate isomerase, EC 5.3.1.13
   D-Ribulose 5-phosphate <-> D-Arabinose 5-phosphate  (cytosol)
   Genes: WP_020085472.1

5. Aldehyde dehydrogenase (propanal, NADP)
   H2O + NADP+ + Propanal -> 2 H+ + NADPH + Propionate (n-C3:0)  (cytosol)
   Genes: WP_020086353.1

6. Acetate-CoA ligase (ADP-forming), EC 6.2.1.13
   ATP + CoA + Propionate (n-C3:0) -> ADP + Phosphate + Propanoyl-CoA  (cytosol)
   Genes: WP_020085731.1

7. Pyruvate synthase
   2-Oxobutanoate + CoA + Ferredoxin (oxidized form 4:2) <-> CO2 + H+ + Propanoyl-CoA + Ferredoxin (reduced form 4:2)  (cytosol)

8. 4-methyl-2-oxopentaoate dehydrogenase (ferredoxin)
   4-Methyl-2-oxopentanoate + CoA + Ferredoxin (oxidized form 4:2) <-> CO2 + H+ + Isovaleryl-CoA + Ferredoxin (reduced form 4:2)  (cytosol)

9. 3-methyl-2-oxopentanoate dehydrogenase (ferredoxin)
   (S)-3-Methyl-2-oxopentanoate + CoA + Ferredoxin (oxidized form 4:2) <-> CO2 + H+ + 2-Methylbutanoyl-CoA + Ferredoxin (reduced form 4:2)  (cytosol)

10. Phosphate acetyltransferase, EC 2.3.1.8
   Phosphate + Propanoyl-CoA -> CoA + Propanoyl phosphate  (cytosol)

11. Propionate kinase, EC 2.7.2.15
   ADP + Propanoyl phosphate <-> ATP + Propionate (n-C3:0)  (cytosol)
   Genes: WP_020087086.1 or WP_020088056.1 or WP_083929248.1

12. Aldehyde dehydrogenase (butanal, NAD)
   Butanal + H2O + NAD+ -> Butyrate (n-C4:0) + 2 H+ + NADH  (cytosol)
   Genes: WP_020087008.1

13. N-acetyl-D-mannosamine kinase, EC 2.7.1.60
   N-Acetyl-D-mannosamine + ATP -> N-Acetyl-D-mannosamine 6-phosphate + ADP + H+  (cytosol)

14. N-acetylmannosamine 6-phosphate epimerase, EC 5.1.3.9
   N-Acetyl-D-mannosamine 6-phosphate <-> N-Acetyl-D-glucosamine 6-phosphate  (cytosol)

15. L-fucose isomerase, EC 5.3.1.3
   D Arabinose <-> D-Ribulose  (cytosol)
   Genes: WP_020085806.1

16. 3,5-cyclic-nucleotide phosphodiesterase
   H2O + Cyclic diguanosine monophosphate -> H+ + 5-Phosphoguanylyl(3->5)guanosine  (cytosol)
   Genes: WP_020083976.1 or WP_020084186.1 or WP_020084733.1 or WP_020085274.1 or WP_020085544.1 or WP_020087324.1 or WP_020087844.1

17. Cytidine hydrolase, EC 3.2.2.8
   Cytidine + H2O -> Cytosine + D-Ribose  (cytosol)

18. Ribokinase, EC 2.7.1.15
   ATP + D-Ribose -> ADP + H+ + Alpha-D-Ribose 5-phosphate  (cytosol)
   Genes: WP_020085879.1 or WP_020087442.1 or WP_020087857.1

19. D(-)-tartrate dehydratase, EC 4.2.1.81
   D-tartrate -> H2O + Oxaloacetate  (cytosol)
   Genes: WP_020087721.1

20. Fructose-1-phosphate kinase, EC 2.7.1.56
   ATP + D-Fructose 1-phosphate -> ADP + D-Fructose 1,6-bisphosphate + H+  (cytosol)

21. Aldose-1-epimerase, EC 5.1.3.3
   Beta D-Galactose -> D-Galactose  (periplasm)
   Genes: WP_083929180.1

22. Glycerol kinase, EC 2.7.1.30
   ATP + Glycerol -> ADP + Glycerol 3-phosphate + H+  (cytosol)
   Genes: WP_020085416.1

23. Glycerol-3-phosphate dehydrogenase (NADP), EC 1.1.1.94
   Glycerol 3-phosphate + NADP+ <-> Dihydroxyacetone phosphate + H+ + NADPH  (cytosol)
   Genes: WP_020085725.1

24. Hexokinase (D-fructose:ATP), EC 2.7.1.4
   ATP + D-Fructose -> ADP + D-Fructose 6-phosphate + H+  (cytosol)
   Genes: WP_020085879.1 or WP_020087297.1

25. Hydroxypyruvate isomerase, EC 5.3.1.22
   Hydroxypyruvate <-> 2-Hydroxy-3-oxopropanoate  (cytosol)
   Genes: WP_020084746.1

26. Tartronate semialdehyde reductase, EC 1.1.1.60
   2-Hydroxy-3-oxopropanoate + H+ + NADH <-> (R)-Glycerate + NAD+  (cytosol)
   Genes: WP_020087789.1

27. Hydroxypyruvate reductase (NADH), EC 1.1.1.81
   H+ + Hydroxypyruvate + NADH -> (R)-Glycerate + NAD+  (cytosol)
   Genes: WP_020084230.1 or WP_020085577.1 or WP_020085952.1

28. Hydroxypyruvate reductase (NADPH), EC 1.1.1.81
   H+ + Hydroxypyruvate + NADPH -> (R)-Glycerate + NADP+  (cytosol)
   Genes: WP_020084230.1

29. B-galactosidase, EC 3.2.1.23
   H2O + Lactose -> D-Galactose + D-Glucose  (cytosol)
   Genes: WP_083929109.1

30. Galactokinase, EC 2.7.1.6
   ATP + D-Galactose <-> ADP + Alpha-D-Galactose 1-phosphate + H+  (cytosol)

31. UDPglucose--hexose-1-phosphate uridylyltransferase, EC 2.7.7.12
   Alpha-D-Galactose 1-phosphate + UDPglucose <-> D-Glucose 1-phosphate + UDPgalactose  (cytosol)

32. UDPglucose 4-epimerase, EC 5.1.3.2
   UDPglucose <-> UDPgalactose  (cytosol)
   Genes: WP_020085365.1 or WP_020085486.1

33. B-galactosidase, EC 3.2.1.23
   H2O + Lactose -> D-Galactose + D-Glucose  (periplasm)
   Genes: WP_083929109.1

34. Lactaldehyde dehydrogenase, EC 1.2.1.22
   H2O + L-Lactaldehyde + NAD+ -> 2 H+ + L-Lactate + NADH  (cytosol)
   Genes: WP_020086353.1 or WP_020087008.1

35. 2-methylcitrate dehydratase, EC 4.2.1.79
   2-Methylcitrate -> Cis-2-Methylaconitate + H2O  (cytosol)

36. 2-methylisocitrate dehydratase, EC 4.2.1.99
   Cis-2-Methylaconitate + H2O <-> Methylisocitrate  (cytosol)
   Genes: WP_020085750.1

37. Methylmalonyl-CoA mutase
   Succinyl-CoA -> (S)-Methylmalonyl-CoA  (cytosol)
   Genes: WP_020084703.1

38. Methylmalonyl-CoA decarboxylase, EC 4.1.1.9
   H+ + (S)-Methylmalonyl-CoA -> CO2 + Propanoyl-CoA  (cytosol)

39. Methylmalonyl-CoA epimerase, EC 5.1.99.1
   (R)-Methylmalonyl-CoA <-> (S)-Methylmalonyl-CoA  (cytosol)
   Genes: WP_020085107.1

40. Methylmalonyl-CoA mutase, EC 5.4.99.2
   Succinyl-CoA -> (R)-Methylmalonyl-CoA  (cytosol)
   Genes: WP_020084703.1 or (WP_020085284.1 and WP_020085286.1)

41. Phenylacetate-CoA ligase, EC 6.2.1.30
   ATP + CoA + Phenylacetic acid -> AMP + Phenylacetyl-CoA + Diphosphate  (cytosol)
   Genes: WP_020086738.1

42. Phosphoglycolate phosphatase, EC 3.1.3.18
   2-Phosphoglycolate + H2O -> Glycolate + Phosphate  (cytosol)
   Genes: WP_020087307.1

43. Glycolate oxidase
   Glycolate + Ubiquinone-8 -> Glyoxylate + Ubiquinol-8  (cytosol)
   Genes: (WP_020084161.1 and WP_020084162.1) or (WP_020084161.1 and WP_020084162.1 and WP_020084163.1)

44. Glycolate oxidase
   Glycolate + Menaquinone 8 -> Glyoxylate + Menaquinol 8  (cytosol)
   Genes: (WP_020084161.1 and WP_020084162.1) or (WP_020084161.1 and WP_020084162.1 and WP_020084163.1)

45. Glycolate oxidase
   2-Demethylmenaquinone 8 + Glycolate -> 2-Demethylmenaquinol 8 + Glyoxylate  (cytosol)
   Genes: (WP_020084161.1 and WP_020084162.1) or (WP_020084161.1 and WP_020084162.1 and WP_020084163.1)

46. Phosphomannomutase, EC 5.4.2.8
   D-Mannose 1-phosphate <-> D-Mannose 6-phosphate  (cytosol)
   Genes: WP_020087798.1

47. Mannose 6-phosphate phosphatase
   H2O + D-Mannose 6-phosphate -> D-Mannose + Phosphate  (cytosol)
   Genes: WP_020087179.1

48. Hexokinase (D-mannose:ATP), EC 2.7.1.7
   ATP + D-Mannose -> ADP + H+ + D-Mannose 6-phosphate  (cytosol)

49. Phosphopentomutase 2 (deoxyribose), EC 5.4.2.7
   2-Deoxy-D-ribose 1-phosphate <-> 2-Deoxy-D-ribose 5-phosphate  (cytosol)

50. Deoxyribose-phosphate aldolase, EC 4.1.2.4
   2-Deoxy-D-ribose 5-phosphate -> Acetaldehyde + Glyceraldehyde 3-phosphate  (cytosol)

51. Aldehyde dehydrogenase (acetaldehyde, NAD), EC 1.2.1.5
   Acetaldehyde + H2O + NAD+ -> Acetate + 2 H+ + NADH  (cytosol)
   Genes: WP_020086353.1 or WP_020087008.1 or WP_020087916.1

52. Aldehyde dehydrogenase (acetaldehyde, NADP), EC 1.2.1.5
   Acetaldehyde + H2O + NADP+ -> Acetate + 2 H+ + NADPH  (cytosol)
   Genes: WP_020086353.1

53. Alpha,alpha-trehalose-phosphate synthase (UDP-forming), EC 2.4.1.15
   D-Glucose 6-phosphate + UDPglucose -> H+ + Alpha,alpha'-Trehalose 6-phosphate + UDP  (cytosol)
   Genes: WP_020086210.1 or WP_020087441.1

54. Trehalose-phosphatase, EC 3.1.3.12
   H2O + Alpha,alpha'-Trehalose 6-phosphate -> Phosphate + Trehalose  (cytosol)
   Genes: WP_020087441.1 or WP_083929248.1

55. Alpha,alpha-trehalase, EC 3.2.1.28
   H2O + Trehalose -> 2 D-Glucose  (cytosol)

56. Gamma-glutamyl-gamma aminobutyric acid dehydrogenase, EC 1.2.1.-
   Gamma-glutamyl-gamma-butyraldehyde + H2O + NADP+ <-> Gamma-glutamyl-gamma aminobutyric acid + 2 H+ + NADPH  (cytosol)
   Genes: WP_020087916.1

57. Gamma-glutamyl-gamma-aminobutyric acid hydrolase, EC 3.5.1.94
   Gamma-glutamyl-gamma aminobutyric acid + H2O -> 4-Aminobutanoate + L-Glutamate  (cytosol)
   Genes: WP_020087914.1

58. Gamma glutamyl putrescine synthase, EC 6.3.1.11
   ATP + L-Glutamate + Putrescine -> ADP + Gamma-glutamyl-putrescine + H+ + Phosphate  (cytosol)
   Genes: WP_020087915.1

59. Gamma glutamyl putrescine oxidase
   Gamma-glutamyl-putrescine + H2O + O2 -> Gamma-glutamyl-gamma-butyraldehyde + Hydrogen peroxide + Ammonium  (cytosol)
   Genes: WP_020087906.1